Pathway: Phosphotransferase system (PTS) - Azospirillum humicireducens
KEGG pathway ahu02060
Organism: Azospirillum humicireducens (Prokaryotes > Bacteria > Alphaproteobacteria > Azospirillum)
Derived from the reference map by orthology, which does not show that the pathway is active here.
Class: Environmental Information Processing > Membrane transport

## Interactions and regulation (reference wiring, genes placed by orthology)
* Key: -> activation, -| inhibition, => induced expression, =| repressed expression, --- binding, -+- dissociation, ..> indirect effect, -/- lost interaction, ... state change.
* ptsP -> A6A40_11855 [ptsH] (phosphorylation)
* A6A40_11855 [ptsH] -> A6A40_15620 [ptsG]; A6A40_15590 [nagE]; A6A40_11860 [manXa] (phosphorylation)
* A6A40_15620 [ptsG] is linked to D-Glucose 6-phosphate (relation type not given)
* A6A40_11860 [manXa] is linked to D-Mannose 6-phosphate (relation type not given)
* A6A40_15590 [nagE] is linked to N-Acetyl-D-glucosamine 6-phosphate (relation type not given)
* ptsP -> ptsP/A6A40_11855 [ptsH] (phosphorylation)
* ptsP/A6A40_11855 [ptsH] -> A6A40_28560 [fruA] (phosphorylation)
* D-Glucose is linked to A6A40_15620 [ptsG] (relation type not given)
* D-Mannose is linked to A6A40_11860 [manXa] (relation type not given)
* pfkB is linked to beta-D-Fructose 1,6-bisphosphate (relation type not given)
* N-Acetyl-D-glucosamine is linked to A6A40_15590 [nagE] (relation type not given)
* Nitrogen is linked to ptsN/A6A40_16510 [ptsN] (relation type not given)

## Genes
* ptsP (A6A40_11850): phosphoenolpyruvate--protein phosphotransferase [K08483; EC 2.7.3.9]
* A6A40_11855: HPr family phosphocarrier protein [K02784]
* A6A40_15620: PTS glucose transporter subunit IIBC [K02779; EC 2.7.1.199]
* A6A40_15590: PTS N-acetyl-D-glucosamine transporter [K02804; EC 2.7.1.193]
* A6A40_11860: PTS fructose transporter subunit IIA [K02793; EC 2.7.1.191]
* ptsP (A6A40_15625): phosphoenolpyruvate--protein phosphotransferase [K23993; EC 2.7.3.9, 2.7.1.202]
* ptsP (A6A40_28550): phosphoenolpyruvate--protein phosphotransferase [K23993; EC 2.7.3.9, 2.7.1.202]
* A6A40_28560: PTS fructose transporter subunit EIIBC [K02770; EC 2.7.1.202]
* pfkB (A6A40_28555): 1-phosphofructokinase [K00882; EC 2.7.1.56]
* ptsP (A6A40_11430): phosphoenolpyruvate--protein phosphotransferase [K08484; EC 2.7.3.9]
* ptsN (A6A40_11455): PTS IIA-like nitrogen-regulatory protein PtsN [K02806; EC 2.7.1.-]
* A6A40_16510: transcriptional regulator [K02806; EC 2.7.1.-]
